Plant polysaccharide degradation in Anaerostipes hadrus ERR1022423
Subsystem of AGORA2 Anaerostipes hadrus ERR1022423, a genome-scale metabolic model of Anaerostipes hadrus ERR1022423, version 2.01. It holds 4 reactions and 4 genes.

1. a-galactosidase (stachyose) (STYSGH), EC 3.2.1.22
   H2O + Stachyose <=> D-Galactose + Raffinose  (cytosol)
   Genes: ERR1022423.contigs.RAST.CDS.466
   MetaNetX MNXR35877

2. Raffinose galactohydrolase (RAFGH), EC 3.2.1.22
   H2O + Raffinose => D-Galactose + Sucrose  (cytosol)
   Genes: ERR1022423.contigs.RAST.CDS.466
   MetaNetX MNXR32322

3. raffinose hydrolyzing enzyme (RAFH), EC 3.2.1.26
   H2O + Raffinose => D-Fructose + Melibiose  (cytosol)
   Genes: ERR1022423.contigs.RAST.CDS.2753 or ERR1022423.contigs.RAST.CDS.1772 or ERR1022423.contigs.RAST.CDS.1023
   MetaNetX MNXR84097

4. a-galactosidase (melibiose) (GALS3), EC 3.2.1.22
   H2O + Melibiose => D-Galactose + D-glucose  (cytosol)
   Genes: ERR1022423.contigs.RAST.CDS.466
   MetaNetX MNXR93706